L-histidine degradation into L-glutamate in Tursiops truncatus

Class: Amino-acid degradation. Proteins placed by automatic annotation (unreviewed entries).

Sub-pathway: N-formimidoyl-L-glutamate from L-histidine
Step 1 of 3: histidine ammonia-lyase (EC 4.3.1.3). Genes: HAL (A0A2U3ZZY3)
  L-histidine = trans-urocanate + NH4(+) [RHEA:21232]
Step 3 of 3: imidazolonepropionase (EC 3.5.2.7). Genes: AMDHD1 (A0A2U3V7S4)
  4-imidazolone-5-propanoate + H2O = N-formimidoyl-L-glutamate [RHEA:23660]

Not placed at a step:
Other members. Genes: FTCD (A0A6J3RCI2)
